CTP biosynthesis via de novo pathway in Rhodinocichla rosea

Class: Pyrimidine metabolism. Proteins placed by automatic annotation (unreviewed entries).

Sub-pathway: CTP from UDP
Step 2 of 2: CTP synthase (glutamine hydrolyzing) (EC 6.3.4.2). Genes: Ctps2 (RHOROS_R11164, A0A7K8RH75), Ctps1 (RHOROS_R10213, A0A7K8S1I4)
  UTP + L-glutamine + ATP + H2O = CTP + L-glutamate + ADP + phosphate + 2 H(+) [RHEA:26426]
